# Caprolactam degradation - Vibrio pelagius
KEGG pathway vpg00930
Organism: Vibrio pelagius (Prokaryotes > Bacteria > other Gammaproteobacteria > Vibrio)
Projected from a reference pathway through KEGG orthologs, so not all of it need apply to this organism.
Class: Metabolism > Xenobiotics biodegradation and metabolism

[Reactions]
* 5-Carboxy-2-pentenoyl-CoA => (3S)-3-Hydroxyadipyl-CoA. 5-Carboxy-2-pentenoyl-CoA + H2O <=> (3S)-3-Hydroxyadipyl-CoA (R06942, EC 4.2.1.17). Catalysed by 3-hydroxyacyl-CoA dehydrogenase / enoyl-CoA hydratase / 3-hydroxybutyryl-CoA epimerase: fadJ (LZI70_02705); 3-hydroxyacyl-CoA dehydrogenase / enoyl-CoA hydratase / 3-hydroxybutyryl-CoA epimerase / enoyl-CoA isomerase: fadB (LZI70_06820), fadB (LZI70_17885).
* (3S)-3-Hydroxyadipyl-CoA => 3-Oxoadipyl-CoA. (3S)-3-Hydroxyadipyl-CoA + NAD+ <=> 3-Oxoadipyl-CoA + NADH + H+ (R06941, EC 1.1.1.35). Catalysed by 3-hydroxyacyl-CoA dehydrogenase / enoyl-CoA hydratase / 3-hydroxybutyryl-CoA epimerase: fadJ; 3-hydroxyacyl-CoA dehydrogenase / enoyl-CoA hydratase / 3-hydroxybutyryl-CoA epimerase / enoyl-CoA isomerase: fadB.
